Menaquinone biosynthesis in Rhodobacter xanthinilyticus

Class: Quinol/quinone metabolism. Proteins placed by automatic annotation (unreviewed entries).

Sub-pathway: menaquinol from 1,4-dihydroxy-2-naphthoate
Step 1 of 2: 1,4-dihydroxy-2-naphthoate polyprenyltransferase (EC 2.5.1.74). Genes: menA (LPB142_11840, A0A1D9MGN9)
  an all-trans-polyprenyl diphosphate + 1,4-dihydroxy-2-naphthoate + H(+) = a 2-demethylmenaquinol + CO2 + diphosphate [RHEA:26478]
Step 2 of 2: demethylmenaquinone methyltransferase (EC 2.1.1.163); 2-methoxy-6-polyprenyl-1,4-benzoquinol methylase (EC 2.1.1.201). Genes: ubiE (LPB142_11835, A0A1D9MDW3), ubiE (LPB142_16775, A0A1D9MG54)
  a 2-demethylmenaquinol + S-adenosyl-L-methionine = a menaquinol + S-adenosyl-L-homocysteine + H(+) [RHEA:42640]
  a 2-methoxy-6-(all-trans-polyprenyl)benzene-1,4-diol + S-adenosyl-L-methionine = a 5-methoxy-2-methyl-3-(all-trans-polyprenyl)benzene-1,4-diol + S-adenosyl-L-homocysteine + H(+) [RHEA:28286]
